A KEGG organism pathway
Organism: Breoghania sp. L-A4 (Prokaryotes > Bacteria > Alphaproteobacteria > Breoghania)
Projected from a reference pathway through KEGG orthologs, so not all of it need apply to this organism.

Interactions and regulation (reference wiring, genes placed by orthology):
* Key: -> activation, -| inhibition, => induced expression, =| repressed expression, --- binding, -+- dissociation, ..> indirect effect, -/- lost interaction, ... state change.
* D1F64_00035 [MMAB] -> Cob(II)alamin (binding/association)
* Cobamide coenzyme -> D1F64_07295 [MUT]
* Cobamide coenzyme --- meaB
* meaB --- D1F64_07295 [MUT]

Genes:
* D1F64_00035: cob(I)yrinic acid a,c-diamide adenosyltransferase [K00798; EC 2.5.1.17]
* meaB (D1F64_07240): methylmalonyl Co-A mutase-associated GTPase MeaB [K07588; EC 3.6.5.-]
* meaB (D1F64_15250): methylmalonyl Co-A mutase-associated GTPase MeaB [K07588; EC 3.6.5.-]
* D1F64_07295: methylmalonyl-CoA mutase [K01847; EC 5.4.99.2]
* D1F64_16770: methionine synthase [K00548; EC 2.1.1.13]

This pathway is Cobalamin transport and metabolism - Breoghania sp. L-A4.
KEGG pathway brn04980
Class: Organismal Systems > Digestive system
